# Cytoskeleton organisation > microtubular network > Kinesin microtubule-based motor protein activities > motor protein (Kinesin-7)

Organism: Lotus japonicus
Source: MapMan bin assignment (MapMan store resource 543)

Genes assigned to this bin (13):
- lotjagi1g1v0157900
- lotjagi1g1v0278200
- lotjagi1g1v0425200_lc
- lotjagi1g1v0562900
- lotjagi1g1v0564000
- lotjagi2g1v0203500
- lotjagi2g1v0383300
- lotjagi3g1v0513300
- lotjagi3g1v0514700
- lotjagi4g1v0125800
- lotjagi4g1v0320100
- lotjagi5g1v0035600
- lotjagi5g1v0132700

Identifier: 20.1.3.6
Parent bin: Cytoskeleton organisation > microtubular network > Kinesin microtubule-based motor protein activities
